MT-CYB: predicted functional interactions
Reactome functional interaction network. Organism: Homo sapiens.

- MT-CYB has a predicted functional interaction (classifier score) with COX4I1 (0.94), COX5A (0.94), COX5B (0.94), COX6B1 (0.91), COX7B (0.91), COX7C (0.94), MT-ATP6 (0.93), MT-CO1 (0.98), MT-CO3 (0.99), MT-ND1 (0.96), MT-ND2 (0.97), MT-ND3 (0.92), MT-ND4 (0.97), MT-ND5 (0.94).